Organism: Trochodendron aralioides
Source: MapMan bin assignment (PLAZA 5.0)

Genes assigned to this bin (4):
TAR374G1056, TAR375G0729, TAR622G0134, TAR629G2768

MapMan bin: External stimuli response > temperature > heat response > transcriptional regulator (HsfA1)
Identifier: 26.4.2.1
Parent bin: External stimuli response > temperature > heat response
